EMBL GEMs Salinimicrobium terrae DSM 17865: genome-scale metabolic model of Salinimicrobium terrae DSM 17865
Built automatically with CarveMe from the RefSeq genome (Machado et al. 2018, PMID 30192979).

The model has 1512 reactions, 1119 metabolites and 653 genes. Metabolites by compartment: cytosol 812, periplasm 167, extracellular space 140.
The model file names no subsystems; reactions are grouped by the subsystem or pathway that their identifiers have in BiGG, VMH, KEGG or MetaCyc, so a group may be only a fragment of its pathway.

Subsystems (reactions, genes):
- Exchange and demand reactions: 140, 0
- Cofactor and Prosthetic Group Biosynthesis: 117, 99
- Glycerophospholipid metabolism: 106, 9
- Cell Envelope Biosynthesis: 104, 36
- Alternate Carbon Metabolism: 98, 69
- Nucleotide Salvage Pathway: 89, 42
- Transport, Inner Membrane: 75, 23
- Transport, Outer Membrane Porin: 67, 4
- Transport: 52, 23
- Lipopolysaccharide Biosynthesis / Recycling: 46, 20
- Membrane Lipid Metabolism: 42, 26
- Transport, extracellular: 27, 21
- Murein Recycling: 26, 13
- Arginine and proline metabolism: 24, 25
- Purine and Pyrimidine Biosynthesis: 23, 21
- Glycolysis / Gluconeogenesis: 23, 33
- Tyrosine, Tryptophan, and Phenylalanine Metabolism: 21, 20
- Inorganic Ion Transport and Metabolism: 20, 18
- Reactions with no subsystem: 20, 17
- Valine, leucine, and isoleucine metabolism: 19, 16
- Methionine Metabolism: 19, 16
- Lysine metabolism: 16, 9
- Histidine metabolism: 13, 11
- Transport, Outer Membrane: 12, 7
- Citric Acid Cycle: 12, 12
- Cysteine Metabolism: 12, 24
- Threonine and Lysine Metabolism: 12, 12
- Folate Metabolism: 12, 9
- Amino acids and related molecules: 10, 6
- Nitrogen metabolism: 9, 5
- Glycine and Serine Metabolism: 9, 10
- Pentose phosphate pathway: 9, 10
- Murein Biosynthesis: 9, 5
- Alanine and Aspartate Metabolism: 8, 13
- Carbohydrates and related molecules: 8, 6
- Tyrosine metabolism: 7, 4
- Lipids: 7, 7
- Vitamins and Cofactor Biosynthesis: 7, 5
- Pyruvate metabolism: 6, 6
- Oxidative Phosphorylation: 6, 11
- Xylan Metabolism: 6, 5
- Glutamate metabolism: 6, 8
- NAD Metabolism: 6, 7
- 4 hydroxyphenylacetate catabolism: 5, 3
- Amino Acid Metabolism: 5, 3
- Anaplerotic Reactions: 5, 8
- PHAs Metabolism: 4, 1
- Pyrimidine metabolism: 4, 3
- Aromatic Compounds Degradation, B Ketoadipate pathway: 4, 1
- Valine, leucine and isoleucine degradation: 4, 3
- Nucleotide Metabolism: 3, 3
- TCA cycle: 3, 8
- Purine metabolism: 3, 2
- Sulfur metabolism: 3, 3
- Starch and sucrose metabolism: 3, 5
- Membrane bioenergetics: 3, 1
- Energy Metabolism: 3, 1
- Sterol Biosynthesis: 3, 1
- Central Metabolism: 3, 6
- Mannan Metabolism: 3, 1
- Glycine, serine, alanine, and threonine metabolism: 3, 2
- Fatty acid synthesis: 3, 2
- Aromatic Compound degradation: 3, 1
- Fatty Acid Degradation: 2, 3
- Propanoate metabolism: 2, 4
- Nucleotides and nucleic acids: 2, 2
- Nucleotides: 2, 3
- Glycerolipid metabolism: 2, 3
- Redox Metabolism: 2, 3
- Methylglyoxal Metabolism: 2, 2
- cyanophycin metabolism: 2, 2
- Other Amino Acid Metabolism: 2, 2
- Folate biosynthesis: 2, 2
- Riboflavin metabolism: 2, 2
- Polyprenyl Metabolism: 2, 1
- Phosphate and sulfur: 2, 0
- Glucan Metabolism: 2, 3
- Glyoxylate and dicarboxylate metabolism: 2, 2
- Glyoxylate Metabolism: 2, 1
- Glutathione metabolism: 2, 1
- Laminarine Metabolism: 2, 3
- Biomass and maintenance functions: 2, 3
- Gluconeogenesis: 2, 1
- Phenylalanine metabolism: 2, 1
- Respiration: 2, 1
- Pentose and glucuronate interconversions: 2, 2
- Ubiquinone and other terpenoid-quinone biosynthesis: 1, 1
- Coenzymes and prosthetic groups: 1, 1
- IMP Biosynthesis: 1, 2
- Stickland Reaction: 1, 1
- Tryptophan metabolism: 1, 1
- Starch metabolism: 1, 1
- Phenylalanine, tyrosine and tryptophan biosynthesis: 1, 2
- Lysine biosynthesis: 1, 1
- UTP/CTP de novo Synthesis: 1, 1
- Pyrimidine catabolism: 1, 1
- Fatty acid activation: 1, 2
- Fatty Acid Metabolism: 1, 0
- Putative Transporters: 1, 0
- Galactose metabolism: 1, 1
- Glycine, serine and threonine metabolism: 1, 0
- One carbon pool by folate: 1, 2
- Membrane Metabolism: 1, 0
- Glycogen Metabolism: 1, 1
- Butanoate metabolism: 1, 2
- Terpenoid backbone biosynthesis: 1, 1
- Fatty acid elongation: 1, 2
- Channel-type facilitator: 1, 6
- Respiratory chain: 1, 1
- 1 2 Propanediol Catabolism: 1, 0
- Nicotinate and nicotinamide metabolism: 1, 1
- Other: 1, 0
- Nitrite metabolism: 1, 1
- Aromatic Acid Breakdown: 1, 1
- Vitamin B6 metabolism: 1, 1
- Pyridoxine Metabolism: 1, 1
- Alternate Carbon source: 1, 0
- SUCC transport: 1, 1
- SUC transport: 1, 0
- Cofactor and Prosthetic Group Metabolism: 1, 3
- Nucleotide interconversion: 1, 0
- Aminosugar metabolism: 1, 1

Biomass reaction Biomass reaction: 0.000215957 10-Formyltetrahydrofolate + 0.497466 L-Alanine + 0.000215957 S-Adenosyl-L-methionine + 0.286451 L-Arginine + 0.233442 L-Asparagine + 0.233442 L-Aspartate + 52.4155 ATP + 0.00504062 Calcium + 0.00504062 Chloride + 0.000557809 Coenzyme A + 9.68419e-05 Co2+ + 0.129292 CTP + 0.000686609 Cu2+ + 0.0886878 L-Cysteine + 0.0253397 DATP + 0.0261638 DCTP + 0.0261638 DGTP + 0.0253397 DTTP + 0.000215957 Flavin adenine dinucleotide oxidized + 0.00650293 Fe2+ + 0.00756142 Fe3+ + 0.254849 L-Glutamine + 0.254849 L-Glutamate + 0.59329 Glycine + 0.208303 GTP + 47.0666 H2O + 0.0917461 L-Histidine + 0.281354 L-Isoleucine + 0.189029 Potassium + 0.436303 L-Leucine + 0.332324 L-Lysine + 0.148832 L-Methionine + 0.00840103 Magnesium + 0.000215957 5,10-Methylenetetrahydrofolate + 0.000669178 Mn2+ + 9.68419e-05 Menaquinol 8 + 0.00177318 Nicotinamide adenine dinucleotide + 0.000432883 Nicotinamide adenine dinucleotide phosphate + 0.179414 L-Phenylalanine + 0.214074 L-Proline + 0.000215957 Pyridoxal 5'-phosphate + 0.000215957 Riboflavin + 0.208977 L-Serine + 0.004201 Sulfate + 0.000215957 5,6,7,8-Tetrahydrofolate + 0.000215957 Thiamine diphosphate + 0.245675 L-Threonine + 0.0550478 L-Tryptophan + 0.133541 L-Tyrosine + 0.0968419 Undecaprenyl-diphospho-N-acetylmuramoyl-(N-acetylglucosamine)-L-ala-D-glu-meso-2,6-diaminopimeloyl-D-ala-D-ala + 0.139553 UTP + 0.409798 L-Valine + 0.000330231 Zinc => 52.2462 ADP + 52.2462 H+ + 52.242 Phosphate + 0.749462 Diphosphate